One subsystem of EMBL GEMs Marinobacterium jannaschii DSM 6295, a genome-scale metabolic model of Marinobacterium jannaschii DSM 6295: 5 reactions and 3 genes.
The model file names no subsystems; reactions are grouped by the subsystem or pathway that their identifiers have in BiGG, VMH, KEGG or MetaCyc, so a group may be only a fragment of its pathway.

1. Fatty acid  CoA ligase  hexadecanoate, EC 6.2.1.3
   ATP + CoA + Hexadecanoate (n-C16:0) => AMP + Palmitoyl-CoA (n-C16:0CoA) + Diphosphate  (cytosol)
   Genes: WP_027856505.1 or WP_027858240.1 or WP_051560141.1

2. Fatty acid  CoA ligase  hexadecenoate
   ATP + CoA + Hexadecenoate (n-C16:1) => AMP + Hexadecenoyl-CoA (n-C16:1CoA) + Diphosphate  (cytosol)
   Genes: WP_027856505.1 or WP_027858240.1 or WP_051560141.1

3. Fatty acid  CoA ligase  octadecanoate, EC 6.2.1.3
   ATP + CoA + Octadecanoate (n-C18:0) => AMP + Diphosphate + Stearoyl-CoA (n-C18:0CoA)  (cytosol)
   Genes: WP_051560141.1

4. Fatty acid  CoA ligase  octadecenoate
   ATP + CoA + Octadecenoate (n-C18:1) => AMP + Octadecenoyl-CoA (n-C18:1CoA) + Diphosphate  (cytosol)
   Genes: WP_027856505.1 or WP_027858240.1 or WP_051560141.1

5. Fatty-acid--CoA ligase (octanoate), EC 6.2.1.3
   ATP + CoA + Octanoate (n-C8:0) => AMP + Octanoyl-CoA (n-C8:0CoA) + Diphosphate  (cytosol)
   Genes: WP_051560141.1

Subsystem: Fatty acid activation